L-arginine biosynthesis in Paraburkholderia dinghuensis

Class: Amino-acid biosynthesis. Proteins placed by automatic annotation (unreviewed entries).

Sub-pathway: N(2)-acetyl-L-ornithine from L-glutamate
Step 1 of 4: amino-acid N-acetyltransferase (EC 2.3.1.1). Genes: argA (D1Y85_06560, A0A3N6PZ66)
  L-glutamate + acetyl-CoA = N-acetyl-L-glutamate + CoA + H(+) [RHEA:24292]
Step 1 of 4: amino-acid N-acetyltransferase (EC 2.3.1.1); glutamate N-acetyltransferase (EC 2.3.1.35). Genes: argJ (D1Y85_24155, A0A3N6MXB4)
  L-glutamate + acetyl-CoA = N-acetyl-L-glutamate + CoA + H(+) [RHEA:24292]
  N(2)-acetyl-L-ornithine + L-glutamate = N-acetyl-L-glutamate + L-ornithine [RHEA:15349]
Step 2 of 4: acetylglutamate kinase (EC 2.7.2.8). Genes: argB (D1Y85_20515, A0A3N6MZP8)
  N-acetyl-L-glutamate + ATP = N-acetyl-L-glutamyl 5-phosphate + ADP [RHEA:14629]
Step 3 of 4: N-acetyl-gamma-glutamyl-phosphate reductase (EC 1.2.1.38). Genes: argC (D1Y85_12280, A0A3N6MQI2)
  N-acetyl-L-glutamate 5-semialdehyde + phosphate + NADP(+) = N-acetyl-L-glutamyl 5-phosphate + NADPH + H(+) [RHEA:21588]
Step 4 of 4: acetylornithine transaminase (EC 2.6.1.11). Genes: argD (D1Y85_01555, A0A3N6N0N0), argD (D1Y85_09325, A0A3N6P2B7)
  N(2)-acetyl-L-ornithine + 2-oxoglutarate = N-acetyl-L-glutamate 5-semialdehyde + L-glutamate [RHEA:18049]

Sub-pathway: carbamoyl phosphate from bicarbonate
Step 1 of 1: carbamoyl-phosphate synthase (glutamine-hydrolyzing) (EC 6.3.5.5). Genes: carA (D1Y85_25450, A0A3N6PME6)
  hydrogencarbonate + L-glutamine + 2 ATP + H2O = carbamoyl phosphate + L-glutamate + 2 ADP + phosphate + 2 H(+) [RHEA:18633]
  L-glutamine + H2O = L-glutamate + NH4(+) [RHEA:15889]
Step 1 of 1: carbamoyl-phosphate synthase (glutamine-hydrolyzing) (EC 6.3.5.5); carbamoyl-phosphate synthase (ammonia) (EC 6.3.4.16). Genes: carB (D1Y85_25445, A0A3N6MGP9)
  hydrogencarbonate + L-glutamine + 2 ATP + H2O = carbamoyl phosphate + L-glutamate + 2 ADP + phosphate + 2 H(+) [RHEA:18633]
  hydrogencarbonate + NH4(+) + 2 ATP = carbamoyl phosphate + 2 ADP + phosphate + 2 H(+) [RHEA:18029]

Sub-pathway: L-arginine from L-ornithine and carbamoyl phosphate
Step 1 of 3: ornithine carbamoyltransferase (EC 2.1.3.3). Genes: D1Y85_20390 (A0A3N6MJK7), argF (D1Y85_02005, A0A3N6NLP7)
  carbamoyl phosphate + L-ornithine = L-citrulline + phosphate + H(+) [RHEA:19513]
Step 2 of 3: argininosuccinate synthase (EC 6.3.4.5). Genes: argG (D1Y85_02010, A0A3N6N0V2)
  L-citrulline + L-aspartate + ATP = 2-(N(omega)-L-arginino)succinate + AMP + diphosphate + H(+) [RHEA:10932]
Step 3 of 3: argininosuccinate lyase (EC 4.3.2.1). Genes: argH (D1Y85_05455, A0A3N6MWQ9)
  2-(N(omega)-L-arginino)succinate = fumarate + L-arginine [RHEA:24020]
